Isopentenyl diphosphate biosynthesis via mevalonate pathway in Lentibacillus cibarius

Class: Isoprenoid biosynthesis. Proteins placed by automatic annotation (unreviewed entries).

Other members. Genes: mvk (FH966_05550, A0A549YH66), FH966_05560 (A0A549YH85)
